Carbohydrate-active enzymes of one genome, by CAZy family (locus or protein name [GenBank protein]).
Glycoside Hydrolases (GH) in 17 proteins; GlycosylTransferases (GT) in 21 proteins; Carbohydrate Esterases (CE) in 1 proteins; Carbohydrate-Binding Modules (CBM) in 5 proteins

GH1
  LCU_08820 [QAS50445.1]
  LCU_07275 [QAS50178.1]
  LCU_04050 [QAS49603.1]
  LCU_05775 [QAS49923.1]
  LCU_06925 [QAS50123.1]
GH3
  LCU_00650 [QAS48979.1]
GH13
  LCU_04190 [QAS49628.1]
GH25
  LCU_05810 [QAS49930.1]
GH29
  LCU_00155 (fragment) [QAS48891.1]
GH38
  LCU_09045 [QAS50483.1]
GH65
  LCU_08225 [QAS50350.1]
GH73
  LCU_05920 [QAS49950.1]
GH73+CBM50+CBM50+CBM50+CBM50+CBM50
  LCU_05320 [QAS49838.1]
GH113
  LCU_02460 [QAS49314.1]
GH170
  LCU_08540 [QAS50400.1]
  LCU_02010 [QAS49229.1]
GT2
  LCU_05650 [QAS49899.1]
  LCU_05640 [QAS49897.1]
  LCU_05995 [QAS49964.1]
  LCU_05715 [QAS49912.1]
  LCU_08555 (fragment) [QAS50403.1]
GT4
  LCU_06000 [QAS49965.1]
  LCU_05660 [QAS49901.1]
  LCU_07940 (fragment) [QAS50300.1]
  LCU_05665 [QAS49902.1]
  LCU_00275 [QAS48914.1]
  LCU_04230 [QAS49635.1]
GT8+GT8
  LCU_08450 [QAS50386.1]
GT26
  LCU_06005 [QAS50637.1]
GT28
  LCU_01505 (MurG) [QAS49136.1]
GT32
  LCU_05990 [QAS49963.1]
GT51
  LCU_00905 [QAS49020.1]
  LCU_02940 [QAS49393.1]
  LCU_09625 [QAS50669.1]
GT119
  LCU_01840 [QAS49199.1]
  LCU_03535 [QAS49505.1]
GTnc
  LCU_05655 [QAS49900.1]
CE9
  LCU_06070 (NagA) [QAS49977.1]
CBM34+GH13
  LCU_08235 [QAS50352.1]
CBM50
  LCU_03730 [QAS49542.1]
  LCU_02150 [QAS49255.1]
  LCU_04035 [QAS49600.1]

The entry described above is Latilactobacillus curvatus JCM 1096 = DSM 20019.